NAD metabolism in Staphylococcus haemolyticus R1P1
Subsystem of AGORA2 Staphylococcus haemolyticus R1P1, a genome-scale metabolic model of Staphylococcus haemolyticus R1P1, version 2.01. It holds 13 reactions and 12 genes.

1. NAD Kinase (NADK), EC 2.7.1.23
   ATP + NAD+ -> ADP + H+ + NADP+  (cytosol)
   Genes: O5S_RS0110090

2. NAD kinase (dTTP) (NADK2), EC 2.7.1.23
   dTTP + NAD+ -> dTDP + H+ + NADP+  (cytosol)
   Genes: O5S_RS0110090

3. nicotinamide-nucleotide adenylyltransferase (NMNAT), EC 2.7.7.1, 2.7.7.18
   ATP + H+ + NMN -> NAD+ + Diphosphate  (cytosol)
   Genes: O5S_RS0104025

4. NMN phosphatase (NMNPH), EC 3.1.3.2
   ADP + H+ + NMN -> ATP + N-Ribosylnicotinamide  (cytosol)
   Genes: O5S_RS0101700

5. Purine-Nucleoside Phosphorylase (PNP), EC 2.4.2.-, 2.4.2.1
   phosphate + N-Ribosylnicotinamide <-> H+ + Nicotinamide + alpha-D-Ribose 1-phosphate  (cytosol)
   Genes: O5S_RS0108805 or WP_016931223.1

6. nicotinamidase (NNAM), EC 3.5.1.19
   H2O + Nicotinamide -> Nicotinate + Ammonium  (cytosol)
   Genes: O5S_RS0105975

7. NAPRTase (NAPRT), EC 2.4.2.11
   H+ + Nicotinate + 5-Phospho-alpha-D-ribose 1-diphosphate -> Nicotinate D-ribonucleotide + Diphosphate  (cytosol)
   Genes: O5S_RS0105955 or EQ029_RS04640

8. Nicotinate-Nucleotide Adenylyltransferase (NNATr), EC 2.7.7.1, 2.7.7.18
   ATP + H+ + Nicotinate D-ribonucleotide -> Deamino-NAD+ + Diphosphate  (cytosol)
   Genes: 1134914.3.806_4.peg

9. NAD synthase (nh3) (NADS1), EC 6.3.1.5, 6.3.5.1
   ATP + Deamino-NAD+ + Ammonium -> AMP + H+ + NAD+ + Diphosphate  (cytosol)
   Genes: 1134914.3.1190.peg

10. NAD Synthase (Glutamine-Hydrolysing) (NADS2), EC 6.3.5.1
   ATP + Deamino-NAD+ + L-glutamine + H2O -> AMP + L-glutamate + H+ + NAD+ + Diphosphate  (cytosol)
   Genes: purS

11. Nicotinate-nucleotide dimethylbenzimidazole phosphoribosyltransferase (NNDMBRT), EC 2.4.2.21
   5,6-Dimethylbenzimidazole + Nicotinate D-ribonucleotide -> N1-(5-Phospho-alpha-D-ribosyl)-5,6-dimethylbenzimidazole + H+ + Nicotinate  (cytosol)

12. nucleotide phosphatase (NP1_r), EC 2.4.2.1
   H+ + Nicotinate + alpha-D-Ribose 1-phosphate <-> Nicotinate D-ribonucleoside + phosphate  (cytosol)
   Genes: O5S_RS0108805 or WP_016931223.1

13. Nicotinate D-Ribonucleotide Phosphohydrolase (NT5C), EC 3.1.3.-, 3.1.3.5
   H2O + Nicotinate D-ribonucleotide -> Nicotinate D-ribonucleoside + phosphate  (cytosol)
   Genes: O5S_RS0110225